Fatty acids biosynthesis in Candidatus Thiodictyon syntrophicum Cad16T

Genome GCF_002813775.1 (Gammaproteobacteria); 14 of 15 orthologous groups present.

- AccA, Acetyl-CoA carboxylase alpha subunit (COG0825; EC 6.4.1.2): THSYN_RS08570 (WP_100918761.1, 318 aa)
- AccB, Biotin carboxyl carrier protein (COG0511): THSYN_RS01175 (WP_100917519.1, 552 aa), THSYN_RS20125 (WP_100920703.1, 607 aa), THSYN_RS28850 (WP_100922156.1, 153 aa)
- AccC, Biotin carboxylase (COG0439; EC 6.3.4.14): THSYN_RS28855 (WP_100922157.1, 447 aa)
- AccD, Acetyl-CoA carboxylase beta subunit (COG0777; EC 6.4.1.2): THSYN_RS10925 (WP_100919171.1, 286 aa)
- FabD, Malonyl CoA-acyl carrier protein transacylase (COG0331; EC 2.3.1.39): THSYN_RS16200 (WP_100920052.1, 320 aa)
- FabH, 3-oxoacyl-[acyl-carrier-protein] synthase III (COG0332; EC 2.3.1.41;EC 2.3.1.180): THSYN_RS02940 (WP_100917826.1, 381 aa), THSYN_RS16205 (WP_100920053.1, 318 aa), THSYN_RS23110 (WP_100921209.1, 337 aa), THSYN_RS23120 (WP_100921211.1, 357 aa)
- FabG, 3-oxoacyl-[acyl-carrier-protein] reductase (COG1028; EC 1.1.1.100): THSYN_RS11435 (WP_236848868.1, 144 aa), THSYN_RS12580 (WP_100919456.1, 240 aa), THSYN_RS16195 (WP_100920051.1, 246 aa), THSYN_RS16720 (WP_100920135.1, 236 aa), THSYN_RS19665 (WP_100920619.1, 264 aa), THSYN_RS23115 (WP_100921210.1, 252 aa)
- FabA, 3-hydroxymyristoyl/3-hydroxydecanoyl-[acyl carrier protein] dehydratase (COG0764; EC 4.2.1.59): THSYN_RS03030 (WP_100917842.1, 101 aa), THSYN_RS21985 (WP_100921009.1, 175 aa), THSYN_RS25925 (WP_100921670.1, 170 aa)
- FabI, Enoyl-[acyl-carrier-protein] reductase (COG0623; EC 1.3.1.9): THSYN_RS06350 (WP_100918392.1, 260 aa), THSYN_RS13155 (WP_100919552.1, 258 aa), THSYN_RS31015 (WP_100922924.1, 259 aa)
- FabB, 3-oxoacyl-[acyl-carrier-protein] synthase (COG0304; EC 2.3.1.41): THSYN_RS03020 (WP_100917840.1, 397 aa), THSYN_RS16185 (WP_100920049.1, 412 aa)
- PaaJ, Acetyl-CoA acetyltransferase (COG0183; EC 2.3.1.9): THSYN_RS06840 (WP_100918473.1, 394 aa)
- CaiD, Enoyl-CoA hydratase/carnithine racemase (COG1024; EC 4.2.1.17;EC 4.2.1.149): THSYN_RS05100 (WP_100918180.1, 262 aa), THSYN_RS12440 (WP_100919433.1, 258 aa)
- CaiA, Acyl-CoA dehydrogenase (COG1960; EC 1.3.99.-): THSYN_RS06295 (WP_100918384.1, 589 aa), THSYN_RS13135 (WP_100919549.1, 573 aa)
- AcpP, Acyl carrier protein (COG0236): THSYN_RS03040 (WP_172965359.1, 81 aa), THSYN_RS16190 (WP_100920050.1, 78 aa)
Not found in this genome: FadB (COG1250)
